Pentose phosphate pathway in Johnsonella ignava ATCC 51276

Class: Carbohydrate degradation. Proteins placed by automatic annotation (unreviewed entries).

Sub-pathway: D-glyceraldehyde 3-phosphate and beta-D-fructose 6-phosphate from D-ribose 5-phosphate and D-xylulose 5-phosphate (non-oxidative stage)
Step 2 of 3: transaldolase (EC 2.2.1.2). Genes: tal (HMPREF9333_00327, G5GFI8)
  D-sedoheptulose 7-phosphate + D-glyceraldehyde 3-phosphate = D-erythrose 4-phosphate + beta-D-fructose 6-phosphate [RHEA:17053]
